Polypeptide chain elongation in Mycobacterium attenuatum

Class: Protein biosynthesis. Proteins placed by automatic annotation (unreviewed entries).

Other members. Genes: efp (LAUMK136_02211, A0A498PW40)
